MapMan bin: RNA biosynthesis > organelle machinery > RNA polymerase activities > plastid-encoded RNA polymerase (PEP) complex > regulatory co-factor components > component TAC16
Species: Arabidopsis thaliana
Database: MapMan bin assignment (PLAZA 5.0)
Identifier: 15.6.1.2.3.6
Parent bin: RNA biosynthesis > organelle machinery > RNA polymerase activities > plastid-encoded RNA polymerase (PEP) complex > regulatory co-factor components

Genes assigned to this bin (1):
- PTAC16 (plastid transcriptionally active 16)
